Heme A biosynthesis in Flagellimonas lutaonensis

Class: Porphyrin-containing compound metabolism. Proteins placed by automatic annotation (unreviewed entries).

Sub-pathway: heme A from heme O
Step 1 of 1: heme a synthase (EC 1.17.99.9). Genes: ctaA (VC82_427, A0A0D5YQF6)
  Fe(II)-heme o + 2 A + H2O = Fe(II)-heme a + 2 AH2 [RHEA:63388]
